Organism: Avena sativa

Inferred computationally, by protein orthology, from the curated rice pathway; names of forms and residue numbers follow that pathway's proteins.

Steps, following the curated links (steps without a link are placed after those that make their inputs):

(1) aspartate kinase
L-Asp + ATP → L-aspartyl-4-phosphate + ADP
Compartment: cytosol
Catalysed by: aspartate kinase, aspartate kinase activity (EC 2.7.2.4)
Where:
  L-Asp = L-aspartate(1-)
  L-aspartyl-4-phosphate = 4-phospho-L-aspartic acid
  aspartate kinase = any of Homologues of aspartokinase (LOC_OS03G63330.1), Homologues of aspartokinase 3 (LOC_OS01G70300.1), Homologues of bifunctional aspartokinase/homoserine dehydrogenase (LOC_OS09G12290.1)
  Homologues of aspartokinase (LOC_OS03G63330.1) = any of AVESA.00001b.r3.7Cg0000112, AVESA.00001b.r3.4Ag0002136, AVESA.00001b.r3.4Dg0002493
  Homologues of aspartokinase 3 (LOC_OS01G70300.1) = any of AVESA.00001b.r3.4Ag0003460, AVESA.00001b.r3.4Dg0003586, AVESA.00001b.r3.4Dg0003003
  Homologues of bifunctional aspartokinase/homoserine dehydrogenase (LOC_OS09G12290.1) = any of AVESA.00001b.r3.5Dg0001726, AVESA.00001b.r3.5Cg0001761, AVESA.00001b.r3.5Ag0002172
Leads to: step 2
Leads on, in another pathway, to: aspartate-semialdehyde dehydrogenase plastidic

(2) aspartate-semialdehyde dehydrogenase
L-aspartyl-4-phosphate + NADPH + H+ → L-aspartate-semialdehyde + NADP+ + Pi
Compartment: cytosol
Catalysed by: aspartate-semialdehyde dehydrogenase, aspartate-semialdehyde dehydrogenase (NADP+) activity (EC 1.2.1.11)
Where:
  L-aspartate-semialdehyde = L-aspartic 4-semialdehyde
  aspartate-semialdehyde dehydrogenase = any of Homologues of semialdehyde dehydrogenase (LOC_OS03G42110.1), Homologues of semialdehyde dehydrogenase (LOC_OS03G55280.1)
  Homologues of semialdehyde dehydrogenase (LOC_OS03G42110.1) = any of AVESA.00001b.r3.7Cg0001365, AVESA.00001b.r3.4Dg0001322, AVESA.00001b.r3.4Ag0000964
  Homologues of semialdehyde dehydrogenase (LOC_OS03G55280.1) = any of AVESA.00001b.r3.4Dg0001924, AVESA.00001b.r3.4Ag0001583, AVESA.00001b.r3.7Cg0000711
Leads to: step 3
Leads on, in another pathway, to: homoserine dehydrogenase

(3) dihydrodipicolinate synthase
L-aspartate-semialdehyde + PYR → L-2,3-dihydrodipicolinate + 2 H2O
Compartment: cytosol
Catalysed by: Homologues of dihydrodipicolinate synthase (LOC_OS04G48540.1), 4-hydroxy-tetrahydrodipicolinate synthase activity (EC 4.3.3.7)
Where:
  PYR = pyruvate
  L-2,3-dihydrodipicolinate = (S)-2,3-dihydrodipicolinic acid
  Homologues of dihydrodipicolinate synthase (LOC_OS04G48540.1) = any of AVESA.00001b.r3.2Ag0001842, AVESA.00001b.r3.2Dg0001765, AVESA.00001b.r3.2Cg0002546
Leads to: step 4
Leads on, in another pathway, to: dihydrodipicolinate reductase plastidic

(4) dihydrodipicolinate reductase
L-2,3-dihydrodipicolinate + NAD(P)H + H+ → tetrahydrodipicolinate + NAD(P)+
Compartment: cytosol
Catalysed by: dihydrodipicolinate reductase, 4-hydroxy-tetrahydrodipicolinate reductase activity (EC 1.17.1.8)
Where:
  NAD(P)H = any of NADH, NADPH
  tetrahydrodipicolinate = (S)-2,3,4,5-tetrahydrodipicolinate(2-)
  NAD(P)+ = any of NAD+, NADP+
  dihydrodipicolinate reductase = any of AVESA.00001b.r3.4Ag0002597, Homologues of semialdehyde dehydrogenase (LOC_OS03G42110.1), Homologues of dihydrodipicolinate reductase (LOC_OS02G24020.1), Homologues of uncharacterized protein ycf39 (LOC_OS08G44000.1), Homologues of glyceraldehyde-3-phosphate dehydrogenase (LOC_OS02G38920.1), Homologues of glyceraldehyde-3-phosphate dehydrogenase (LOC_OS06G45590.1), Homologues of dihydrodipicolinate reductase (LOC_OS03G14120.1), Homologues of glyceraldehyde-3-phosphate dehydrogenase (LOC_OS02G07490.1), Homologues of glyceraldehyde-3-phosphate dehydrogenase (LOC_OS08G03290.1)
  Homologues of dihydrodipicolinate reductase (LOC_OS02G24020.1) = any of AVESA.00001b.r3.7Ag0000244, AVESA.00001b.r3.3Dg0002519, AVESA.00001b.r3.1Dg0002527
  Homologues of uncharacterized protein ycf39 (LOC_OS08G44000.1) = any of AVESA.00001b.r3.7Ag0001756, AVESA.00001b.r3.5Cg0000283, AVESA.00001b.r3.7Dg0000800
  Homologues of glyceraldehyde-3-phosphate dehydrogenase (LOC_OS02G38920.1) = any of AVESA.00001b.r3.6Ag0001496, AVESA.00001b.r3.6Dg0001185, AVESA.00001b.r3.6Cg0003509
  Homologues of glyceraldehyde-3-phosphate dehydrogenase (LOC_OS06G45590.1) = any of AVESA.00001b.r3.7Dg0002544, AVESA.00001b.r3.7Dg0002912, AVESA.00001b.r3.6Cg0000247
  Homologues of dihydrodipicolinate reductase (LOC_OS03G14120.1) = any of AVESA.00001b.r3.5Ag0000270, AVESA.00001b.r3.4Cg0003542, AVESA.00001b.r3.1Dg0002894
  Homologues of glyceraldehyde-3-phosphate dehydrogenase (LOC_OS02G07490.1) = any of AVESA.00001b.r3.6Cg0001852, AVESA.00001b.r3.6Ag0000104, AVESA.00001b.r3.2Dg0001014
  Homologues of glyceraldehyde-3-phosphate dehydrogenase (LOC_OS08G03290.1) = any of AVESA.00001b.r3.7Ag0002654, AVESA.00001b.r3.7Dg0001656, AVESA.00001b.r3.4Cg0001963
Leads on, in another pathway, to: diaminopimelate aminotransferase plastidic

(5) diaminopimelate decarboxylase
meso-diaminopimelate → CO2 + L-Lys
Compartment: cytosol
Catalysed by: Homologues of pyridoxal-dependent decarboxylase protein (LOC_OS02G24354.1), diaminopimelate decarboxylase activity (EC 4.1.1.20)
Where:
  meso-diaminopimelate = meso-2,6-diaminopimelic acid
  L-Lys = L-lysinium(1+)
  Homologues of pyridoxal-dependent decarboxylase protein (LOC_OS02G24354.1) = any of AVESA.00001b.r3.5Cg0002014, AVESA.00001b.r3.5Dg0001945, AVESA.00001b.r3.5Ag0002408

Members (43): AVESA.00001b.r3.1Dg0002527, AVESA.00001b.r3.1Dg0002894, AVESA.00001b.r3.2Ag0001842, AVESA.00001b.r3.2Cg0002546, AVESA.00001b.r3.2Dg0001014, AVESA.00001b.r3.2Dg0001765, AVESA.00001b.r3.3Dg0002519, AVESA.00001b.r3.4Ag0000964, AVESA.00001b.r3.4Ag0001583, AVESA.00001b.r3.4Ag0002136, AVESA.00001b.r3.4Ag0002597, AVESA.00001b.r3.4Ag0003460, AVESA.00001b.r3.4Cg0001963, AVESA.00001b.r3.4Cg0003542, AVESA.00001b.r3.4Dg0001322, AVESA.00001b.r3.4Dg0001924, AVESA.00001b.r3.4Dg0002493, AVESA.00001b.r3.4Dg0003003, AVESA.00001b.r3.4Dg0003586, AVESA.00001b.r3.5Ag0000270, AVESA.00001b.r3.5Ag0002172, AVESA.00001b.r3.5Ag0002408, AVESA.00001b.r3.5Cg0000283, AVESA.00001b.r3.5Cg0001761, AVESA.00001b.r3.5Cg0002014, AVESA.00001b.r3.5Dg0001726, AVESA.00001b.r3.5Dg0001945, AVESA.00001b.r3.6Ag0000104, AVESA.00001b.r3.6Ag0001496, AVESA.00001b.r3.6Cg0000247, AVESA.00001b.r3.6Cg0001852, AVESA.00001b.r3.6Cg0003509, AVESA.00001b.r3.6Dg0001185, AVESA.00001b.r3.7Ag0000244, AVESA.00001b.r3.7Ag0001756, AVESA.00001b.r3.7Ag0002654, AVESA.00001b.r3.7Cg0000112, AVESA.00001b.r3.7Cg0000711, AVESA.00001b.r3.7Cg0001365, AVESA.00001b.r3.7Dg0000800, AVESA.00001b.r3.7Dg0001656, AVESA.00001b.r3.7Dg0002544, AVESA.00001b.r3.7Dg0002912

Name of the pathway: Lysine biosynthesis II
Plant Reactome R-ASA-1119283; GO: obsolete L-lysine biosynthetic process via diaminopimelate and L-2-acetamido-6-oxoheptanedioate (GO:0033360)

Parent pathway: Amino acid biosynthesis